A KEGG organism pathway
Organism: Pseudomonas fluorescens SBW25 (Prokaryotes > Bacteria > other Gammaproteobacteria > Pseudomonas)
Derived from the reference map by orthology, which does not show that the pathway is active here.

## Interactions and regulation (reference wiring, genes placed by orthology)
  PFLU_4414 [cheA]/PFLU_5093 [cheA] activates PFLU_4416 [cheY]/PFLU_5095 [cheY], PFLU_3019 [cheB]/PFLU_4413 [cheB]/PFLU_5088 [cheB] and PFLU_0966 [cheV] group (PFLU_0966 [cheV], PFLU_4401 [cheV], PFLU_4733 [cheV], PFLU_5314 [cheV]) by phosphorylation.
  PFLU_3019 [cheB]/PFLU_4413 [cheB]/PFLU_5088 [cheB] activates and inhibits PFLU_0117 [mcp] group (PFLU_0117 [mcp], PFLU_0379 [mcp], PFLU_0380 [mcp], PFLU_0447 [mcp], PFLU_0620 [mcp], PFLU_0704 [mcp], PFLU_0800 [mcp], PFLU_0916 [mcp], PFLU_1438 [mcp], PFLU_1485 [mcp], PFLU_1855 [mcp], PFLU_2123 [mcp], PFLU_2125 [mcp], PFLU_2262 [mcp], PFLU_2295 [mcp], PFLU_2358 [mcp], PFLU_2496 [mcp], PFLU_2498 [mcp], PFLU_2533 [mcp], PFLU_2587 [mcp], PFLU_2711 [mcp], PFLU_2808 [mcp], PFLU_3047 [mcp], PFLU_3059 [mcp], PFLU_3092 [mcp], PFLU_3106 [mcp], PFLU_3351 [mcp], PFLU_3358 [mcp], PFLU_3379 [mcp], PFLU_3388 [mcp], PFLU_3427 [mcp], PFLU_3962 [mcp], PFLU_4125 [mcp], PFLU_4548 [mcp], PFLU_4783 [mcp], PFLU_4792 [mcp], PFLU_4819 [mcp], PFLU_4936 [mcp], PFLU_4971 [mcp], PFLU_5092 [mcp], PFLU_5096 [mcp], PFLU_5176 [mcp], PFLU_5316 [mcp], PFLU_5957 [mcp]) and PFLU_3409 [aer]/PFLU_4551 [aer] by demethylation.
  PFLU_3409 [aer]/PFLU_4551 [aer] activates the complex of PFLU_4407 [cheW]/PFLU_4408 [cheW]/PFLU_5091 [cheW] + PFLU_4414 [cheA]/PFLU_5093 [cheA].
  PFLU_0117 [mcp] group activates the complex of PFLU_4407 [cheW]/PFLU_4408 [cheW]/PFLU_5091 [cheW] + PFLU_4414 [cheA]/PFLU_5093 [cheA].
  PFLU_4416 [cheY]/PFLU_5095 [cheY] acts indirectly on the complex of PFLU_4427 [fliN] + PFLU_4428 [fliM] + PFLU_4438 [fliG].
  The complex of PFLU_4427 [fliN] + PFLU_4428 [fliM] + PFLU_4438 [fliG] acts indirectly on the complex of motA/PFLU_4411 [motA] + motB/PFLU_4410 [motB].
  PFLU_5089 [cheD] activates PFLU_0117 [mcp] group and PFLU_3409 [aer]/PFLU_4551 [aer].
  PFLU_3018 [cheR]/PFLU_4732 [cheR]/PFLU_5090 [cheR] activates and inhibits PFLU_0117 [mcp] group and PFLU_3409 [aer]/PFLU_4551 [aer] by methylation.
  PFLU_4415 [cheZ] inhibits PFLU_4416 [cheY]/PFLU_5095 [cheY] by dephosphorylation.
  PFLU_4427 [fliN] inhibits PFLU_4416 [cheY]/PFLU_5095 [cheY] by dephosphorylation.
  D-Ribose activates PFLU_0469 [rbsB] group (PFLU_0469 [rbsB], PFLU_2266 [rbsB], PFLU_3117 [rbsB], PFLU_3727 [rbsB], PFLU_3996 [rbsB], PFLU_4160 [rbsB]).
  Dipeptide activates dppA1 group (dppA1, dppA2, dppA3, dppA4, PFLU_5981 [dppA]).

## Genes
  PFLU_0117: Putative methyl-accepting chemotaxis protein [K03406]
  PFLU_0379: Putative methyl-accepting chemotaxis protein [K03406]
  PFLU_0380: Putative methyl-accepting chemotaxis protein [K03406]
  PFLU_0447: Putative methy-accepting chemotaxis protein [K03406]
  PFLU_0620: Putative methyl-accepting chemotaxis protein [K03406]
  PFLU_0704: Putative chemotaxis protein [K03406]
  PFLU_0800: Putative methyl-accepting chemotaxis protein [K03406]
  PFLU_0916: Putative methyl-accepting chemotaxis protein [K03406]
  PFLU_1438: Putative methyl-accepting chemotaxis protein [K03406]
  PFLU_1485: Putative methyl-accepting chemotaxis protein [K03406]
  PFLU_1855: Putative methyl-accepting chemotaxis protein [K03406]
  PFLU_2123: Putative methyl-accepting chemotaxis protein [K03406]
  PFLU_2125: Putative methyl-accepting chemotaxis protein [K03406]
  PFLU_2262: Putative methyl-accepting chemotaxis protein [K03406]
  PFLU_2295: Putive methyl-accepting chemotaxis protein [K03406]
  PFLU_2358: Putative methyl-accepting chemotaxis protein [K03406]
  PFLU_2496: Putative methyl-accepting chemotaxis protein [K03406]
  PFLU_2498: Putative methyl-accepting chemotaxis protein [K03406]
  PFLU_2533: Putative methyl-accepting chemotaxis protein [K03406]
  PFLU_2587: Putative MCP chemoreceptor protein [K03406]
  PFLU_2711: Putative methyl-accepting chemotaxis protein [K03406]
  PFLU_2808: Putative methyl-accepting chemotaxis protein [K03406]
  PFLU_3047: Putative methyl-accepting chemotaxis protein [K03406]
  PFLU_3059: Putative methyl-accepting chemotaxis protein [K03406]
  PFLU_3092: Putative methyl-accepting chemotaxis protein [K03406]
  PFLU_3106: Putative MCP-type signal transduction protein [K03406]
  PFLU_3351: Putative methyl-accepting chemotaxis protein [K03406]
  PFLU_3358: Putative methyl-accepting chemotaxis receptor protein [K03406]
  PFLU_3379: Methyl-accepting chemotaxis protein [K03406]
  PFLU_3388: Putative methyl-accepting chemotaxis protein [K03406]
  PFLU_3427: Putative methyl-accepting chemotaxis protein [K03406]
  PFLU_3962: Putative methyl-accepting chemotaxis protein [K03406]
  PFLU_4125: Putative methyl-accepting chemotaxis protein [K03406]
  PFLU_4548: Putative methyl-accepting chemotaxis protein [K03406]
  PFLU_4783: Putative MCP-type signal transduction protein [K03406]
  PFLU_4792: Putative methyl-accepting chemotaxis protein I [K03406]
  PFLU_4819: Putative methyl-accepting chemotaxis protein [K03406]
  PFLU_4936: Putative methyl-accepting chemotaxis protein [K03406]
  PFLU_4971: Putative methyl-accepting chemotaxis protein [K03406]
  PFLU_5092: Putative methyl accepting chemotaxis protein [K03406]
  PFLU_5096: Putative chemotaxis-related protein [K03406]
  PFLU_5176: Methyl-accepting chemotaxis protein II [K03406]
  PFLU_5316: Putative methyl-accepting chemotaxis-related protein [K03406]
  PFLU_5957: Putative methyl-accepting chemotaxis protein [K03406]
  PFLU_3409: Methyl-accepting chemotaxis protein [K03776]
  PFLU_4551: Putative aerotaxis sensor receptor [K03776]
  PFLU_0469: Putative ABC transport system, periplasmic substrate-binding protein [K10439]
  PFLU_2266: Putative exported protein [K10439]
  PFLU_3117: Putative sugar ABC transport system, lipoprotein [K10439]
  PFLU_3727: Putative D-ribose-binding protein component of ABC transporter [K10439]
  PFLU_3996: Putative sugar-binding exported protein [K10439]
  PFLU_4160: Putative ribose transport system, substrate-binding protein [K10439]
  dppA1 (PFLU_0823): Dipeptide ABC transport system, substrate-binding protein [K12368]
  dppA2 (PFLU_0825): Dipeptide ABC transport system, substrate-binding protein [K12368]
  dppA3 (PFLU_0826): Dipeptide ABC transport system, substrate-binding protein [K12368]
  dppA4 (PFLU_0827): Dipeptide ABC transport system, substrate-binding protein [K12368]
  PFLU_5981: Putative transport-related, exported protein [K12368]
  PFLU_4414: Histidine kinase (EC [K03407; EC 2.7.13.3]
  PFLU_5093: Histidine kinase (EC [K03407; EC 2.7.13.3]
  PFLU_4407: Chemotaxis protein CheW [K03408]
  PFLU_4408: Putative chemotaxis-related protein [K03408]
  PFLU_5091: Putative chemotaxis protein CheW [K03408]
  PFLU_4416: Chemotaxis protein CheY [K03413]
  PFLU_5095: Putative chemotaxis two-component system, response regulator [K03413]
  PFLU_4415: Protein phosphatase CheZ (EC (Chemotaxis protein CheZ) [K03414]
  PFLU_3019: Putative chemotaxis response regulator protein-glutamate methylesterase [K03412; EC 3.1.1.61, 3.5.1.44]
  PFLU_4413: Protein-glutamate methylesterase/protein-glutamine glutaminase (EC (EC [K03412; EC 3.1.1.61, 3.5.1.44]
  PFLU_5088: Protein-glutamate methylesterase/protein-glutamine glutaminase (EC (EC [K03412; EC 3.1.1.61, 3.5.1.44]
  PFLU_0966: Putative chemotaxis protein [K03415]
  PFLU_4401: Putative chemotaxis protein [K03415]
  PFLU_4733: Chemotaxis protein (EC [K03415]
  PFLU_5314: Putative chemotaxis-related protein [K03415]
  PFLU_5089: Probable chemoreceptor glutamine deamidase CheD (EC [K03411; EC 3.5.1.44]
  PFLU_3018: Putative chemotaxis protein methyltransferase [K00575; EC 2.1.1.80]
  PFLU_4732: Protein-glutamate O-methyltransferase (EC [K00575; EC 2.1.1.80]
  PFLU_5090: Chemotaxis protein methyltransferase (EC [K00575; EC 2.1.1.80]
  PFLU_4438: Flagellar motor switch protein FliG [K02410]
  PFLU_4428: Flagellar motor switch protein FliM [K02416]
  PFLU_4427: Flagellar motor switch protein FliN [K02417]
  motA (PFLU_0508): Chemotaxis MotA protein [K02556]
  PFLU_4411: Putative chemotaxis protein [K02556]
  motB (PFLU_0509): Chemotaxis MotB protein [K02557]
  PFLU_4410: Putative chemotaxis protein [K02557]

Name of this pathway: Bacterial chemotaxis - Pseudomonas fluorescens SBW25
KEGG pathway pfs02030
Class: Cellular Processes > Cell motility
